# Protein modification > lipidation > glycophosphatidylinositol (GPI) anchor addition > GPI pre-assembly > GPI N-acetylglucosamine transferase complex > component PIG-C

Organism: Chenopodium quinoa
Source: MapMan bin assignment (PLAZA 5.0)

Genes assigned to this bin (3):
- AUR62040653
- LOC110699584 (phosphatidylinositol N-acetylglucosaminyltransferase subunit C-like)
- LOC110738143 (phosphatidylinositol N-acetylglucosaminyltransferase subunit C-like)

Identifier: 18.3.4.1.1.2
Parent bin: Protein modification > lipidation > glycophosphatidylinositol (GPI) anchor addition > GPI pre-assembly > GPI N-acetylglucosamine transferase complex
